AGORA2 Leuconostoc argentinum KCTC 3773: NAD metabolism
Organism: Leuconostoc argentinum KCTC 3773
9 reactions and 8 genes.
Reactions are grouped by the subsystem they have in other AGORA2 strains.

reaction | equation | compartment | EC | gene rule | PMID
NAD Kinase | ATP + Nicotinamide adenine dinucleotide -> ADP + proton + Nicotinamide adenine dinucleotide phosphate | cytoplasm | 2.7.1.23 | g.28083.CDS.681 | -
NAD kinase (dTTP) | dTTP + Nicotinamide adenine dinucleotide -> dTDP + proton + Nicotinamide adenine dinucleotide phosphate | cytoplasm | 2.7.1.23 | g.28083.CDS.681 | -
Nicotinamide Ribotide (NMN) Synthetase | proton + Nicotinamide + 5-Phospho-alpha-D-ribose 1-diphosphate -> NMN + Diphosphate | cytoplasm | 2.4.2.12 | g.28083.CDS.762 | -
nicotinamide-nucleotide adenylyltransferase | ATP + proton + NMN -> Nicotinamide adenine dinucleotide + Diphosphate | cytoplasm | 2.7.7.1, 2.7.7.18 | g.28083.CDS.1247 or g.28083.CDS.1617 | -
NMN phosphatase | ADP + proton + NMN -> ATP + N-Ribosylnicotinamide | cytoplasm | 3.1.3.2 | g.28083.CDS.1247 or g.28083.CDS.278 | -
NAD synthase (nh3) | ATP + Deamino-NAD+ + Ammonium -> AMP + proton + Nicotinamide adenine dinucleotide + Diphosphate | cytoplasm | 6.3.1.5, 6.3.5.1 | 886872.3.1678.peg | -
NAPRTase | proton + Nicotinate + 5-Phospho-alpha-D-ribose 1-diphosphate -> Nicotinate D-ribonucleotide + Diphosphate | cytoplasm | 2.4.2.11 | g.28083.CDS.1751 | -
Nicotinate-Nucleotide Adenylyltransferase | ATP + proton + Nicotinate D-ribonucleotide -> Deamino-NAD+ + Diphosphate | cytoplasm | 2.7.7.1, 2.7.7.18 | 886872.3.1102.peg | -
Nicotinate-nucleotide dimethylbenzimidazole phosphoribosyltransferase | 5,6-Dimethylbenzimidazole + Nicotinate D-ribonucleotide -> N1-(5-Phospho-alpha-D-ribosyl)-5,6-dimethylbenzimidazole + proton + Nicotinate | cytoplasm | 2.4.2.21 | - | -

Genes: g.28083.CDS.681, 886872.3.1678.peg, g.28083.CDS.1751, g.28083.CDS.1247, g.28083.CDS.1617, g.28083.CDS.278, g.28083.CDS.762, 886872.3.1102.peg